# Epstein-Barr virus infection - Balaenoptera acutorostrata scammoni (minke whale)
KEGG pathway bacu05169
Organism: Balaenoptera acutorostrata scammoni (minke whale) (Eukaryotes > Animals > Mammals > Artiodactyla)
Projected from a reference pathway through KEGG orthologs, so not all of it need apply to this organism.
Class: Human Diseases > Infectious disease: viral

Interactions and regulation (reference wiring, genes placed by orthology):
  TLR2 activates MYD88.
  MYD88 activates IRAK4/IRAK1.
  IRAK4/IRAK1 activates TAB1/TAB2.
  NFKB1/RELA dissociates from NFKBIB/NFKBIA/NFKBIE.
  NFKB1/RELA induces expression of TNF and IL6.
  FAS activates FADD.
  FADD activates CASP8.
  CASP8 activates CASP3/LOC102999375 and BID.
  BID activates BAX/BAK1.
  BAX/BAK1 indirectly activates 102999215 [CYC] group (102999215 [CYC], 103003361 [CYC], 103004375 [CYC], 103017780 [CYC]).
  102999215 [CYC] group activates APAF1.
  APAF1 activates CASP9.
  CASP9 activates CASP3/LOC102999375.
  EIF2AK2 activates FADD.
  RIGI activates MAVS.
  MAVS activates the complex of TRAF6 + MAP3K7 + TAB1/TAB2 and TRAF3.
  The complex of TRAF6 + MAP3K7 + TAB1/TAB2 activates CHUK/IKBKB/IKBKG by phosphorylation.
  CHUK/IKBKB/IKBKG phosphorylates NFKBIB/NFKBIA/NFKBIE.
  TRAF3 activates the complex of TBK1 + IKBKE.
  The complex of TBK1 + IKBKE activates IRF7 and IRF3 by phosphorylation.
  IRF3 induces expression of IFNA7 group (IFNA7, LOC103007162, LOC103008826, LOC103010469, LOC103010766, LOC130708420, LOC130708421, LOC130708422, LOC130708423) and IFNB1.
  IRF7 induces expression of IFNA7 group and IFNB1.
  IFNB1 group (IFNA7, IFNB1, LOC103007162, LOC103008826, LOC103010469, LOC103010766, LOC130708420, LOC130708421, LOC130708422, LOC130708423) activates IFNAR1/IFNAR2.
  IFNAR1/IFNAR2 activates JAK1 and TYK2.
  JAK1 activates the complex of STAT1 + STAT2 + IRF9.
  The complex of STAT1 + STAT2 + IRF9 induces expression of EIF2AK2, OAS2 group (OAS2, OAS1, 102999657 [OAS], 103002794 [OAS]), IRF7, CXCL10 and ISG15.
  TYK2 activates the complex of STAT1 + STAT2 + IRF9.
  The complex of TAP1/TAP2 + TAPBP binds the complex of PDIA3 + CALR.
  The complex of PDIA3 + CALR binds 103007740 [MHC1]/103008230 [MHC1].
  103007740 [MHC1]/103008230 [MHC1] binds B2M/103000823 [B2M].
  The complex of SIN3A + SAP30/SAP30L + CIRSR + NCOR2 + HDAC1/HDAC2/103000794 [HDAC1_2] inhibits RBPJL.
  RBPJL induces expression of CR2, HES1, FCER2, RUNX3 and MYC.
  USP7 activates TP53.
  TP53 induces expression of CDKN1A, GADD45G/GADD45B/GADD45A, BAX, BAK1, DDB2 and POLK.
  TRAF3/TRAF5 indirectly activates PIK3CA group (PIK3CA, PIK3CB, PIK3CD, PIK3R1, PIK3R3, PIK3R2) and MAP3K14.
  MAP3K14 activates CHUK by phosphorylation.
  CHUK activates RELB/NFKB2 by phosphorylation.
  RELB/NFKB2 induces expression of FCER2, ENTPD8/ENTPD1/ENTPD3, CD40, CD44, ITGAL, CD58, ICAM1, VIM, TNFAIP3 and BCL2.
  PIK3CA group activates Phosphatidylinositol-3,4,5-trisphosphate.
  Phosphatidylinositol-3,4,5-trisphosphate activates AKT3/AKT2/AKT1.
  NFKB1/RELA induces expression of FCER2, ENTPD8/ENTPD1/ENTPD3, CD40, CD44, ITGAL, CD58, ICAM1, VIM, TNFAIP3 and BCL2.
  MDM2 inhibits TP53 by ubiquitination.
  TRADD indirectly activates MAP3K14.
  TRADD activates the complex of TRAF6 + TAB1/TAB2 + MAP3K7 and the complex of TRAF2 + RIPK1.
  The complex of TRAF2 + RIPK1 activates MAP2K3/MAP2K6.
  MAP2K3/MAP2K6 activates MAPK13 group (MAPK13, MAPK14, MAPK11, MAPK12, 102999798 [P38]) by phosphorylation.
  MAPK13 group activates JUN/103014668 [JUN] by phosphorylation.
  JUN/103014668 [JUN] induces expression of FCER2, ENTPD8/ENTPD1/ENTPD3, CD40, CD44, ITGAL, CD58, ICAM1, VIM, TNFAIP3 and BCL2.
  MAP3K7 activates CHUK/IKBKB/IKBKG and MAP2K4/MAP2K7 by phosphorylation.
  MAP2K4/MAP2K7 activates MAPK8/MAPK9/MAPK10 by phosphorylation.
  MAPK8/MAPK9/MAPK10 activates JUN/103014668 [JUN] by phosphorylation.
  NEDD4 inhibits LYN and SYK by ubiquitination.
  SYK activates PIK3CA group.
  PIK3CA group activates RAC1.
  LYN activates PIK3CA group.
  JAK3 activates the complex of STAT1 + STAT3.
  SKP2 inhibits CDKN1B by ubiquitination.
  CDKN1B inhibits the complex of CDK4/CDK6/103010593 [CDK4] + CCND1/CCND2/CCND3 and the complex of CDK2 + CCNA1 group (CCNA1, CCNA2, CCNE2, CCNE1).
  The complex of CDK2 + CCNA1 group phosphorylates RB1.
  RB1 dissociates from E2F1/E2F2/E2F3.
  The complex of CDK4/CDK6/103010593 [CDK4] + CCND1/CCND2/CCND3 phosphorylates RB1.
  CDKN1A inhibits the complex of CDK4/CDK6/103010593 [CDK4] + CCND1/CCND2/CCND3 and the complex of CDK2 + CCNA1 group.
  SKP2 activates RB1 by ubiquitination.
  103002153 [IGH] group (103002153 [IGH], 103002419 [IGH], 103003240 [IGH], 103004077 [IGH]) activates LYN and SYK.
  SYK activates the complex of BTK + BLNK.
  SYK indirectly activates SYK.
  The complex of BTK + BLNK activates PLCG2.
  PLCG2 activates D-myo-Inositol 1,4,5-trisphosphate.
  LYN activates the complex of BTK + BLNK.
  LYN indirectly activates LYN.

Genes:
  PIK3CA (103012691): phosphatidylinositol-4,5-bisphosphate 3-kinase catalytic subunit alpha [K00922; EC 2.7.1.153]
  PIK3CB (103012931): phosphatidylinositol-4,5-bisphosphate 3-kinase catalytic subunit beta [K00922; EC 2.7.1.153]
  PIK3CD (103014043): phosphatidylinositol-4,5-bisphosphate 3-kinase catalytic subunit delta [K00922; EC 2.7.1.153]
  ENTPD8 (103006116): ectonucleoside triphosphate diphosphohydrolase 8 [K01510; EC 3.6.1.5]
  ENTPD1 (103014786): ectonucleoside triphosphate diphosphohydrolase 1 [K01510; EC 3.6.1.5]
  ENTPD3 (103018820): ectonucleoside triphosphate diphosphohydrolase 3 [K01510; EC 3.6.1.5]
  APAF1 (103006029): apoptotic peptidase activating factor 1 [K02084]
  CDK4 (103000540): cyclin dependent kinase 4 [K02089; EC 2.7.11.22]
  103010593: cyclin-dependent kinase 4-like [K02089; EC 2.7.11.22]
  CDK6 (103011327): cyclin dependent kinase 6 [K02091; EC 2.7.11.22]
  BAX (103019528): BCL2 associated X, apoptosis regulator [K02159]
  BCL2 (103015542): BCL2, apoptosis regulator [K02161]
  LOC102999375 (102999375): caspase 3 [K02187; EC 3.4.22.56]
  CASP3 (103019939): caspase 3 [K02187; EC 3.4.22.56]
  CDK2 (103012976): cyclin dependent kinase 2 [K02206; EC 2.7.11.22]
  FADD (103014148): Fas associated via death domain [K02373]
  NFKB1 (102999230): nuclear factor kappa B subunit 1 [K02580]
  NFKBIB (103006581): NFKB inhibitor beta [K02581]
  PIK3R1 (103007464): phosphoinositide-3-kinase regulatory subunit 1 [K02649]
  PIK3R3 (103008077): phosphoinositide-3-kinase regulatory subunit 3 [K02649]
  PIK3R2 (103009307): phosphoinositide-3-kinase regulatory subunit 2 [K02649]
  RIPK1 (103004292): receptor interacting serine/threonine kinase 1 [K02861; EC 2.7.11.1]
  PSMD2 (103004389): proteasome 26S subunit, non-ATPase 2 [K03028]
  PSMD4 (103016891): proteasome 26S subunit, non-ATPase 4 [K03029]
  PSMD14 (103012608): proteasome 26S subunit, non-ATPase 14 [K03030]
  PSMD8 (103020692): proteasome 26S subunit, non-ATPase 8 [K03031]
  PSMD1 (103001312): proteasome 26S subunit, non-ATPase 1 [K03032]
  PSMD3 (103005534): proteasome 26S subunit, non-ATPase 3 [K03033]
  PSMD12 (102997438): proteasome 26S subunit, non-ATPase 12 [K03035]
  PSMD11 (103011786): proteasome 26S subunit, non-ATPase 11 [K03036]
  PSMD6 (103010736): proteasome 26S subunit, non-ATPase 6 [K03037]
  103012664: 26S proteasome non-ATPase regulatory subunit 7-like [K03038]
  PSMD13 (103011407): proteasome 26S subunit, non-ATPase 13 [K03039]
  PSMC2 (103000444): proteasome 26S subunit, ATPase 2 [K03061]
  PSMC1 (103002114): proteasome 26S subunit, ATPase 1 [K03062]
  PSMC4 (103006284): proteasome 26S subunit, ATPase 4 [K03063]
  PSMC6 (103007530): proteasome 26S subunit, ATPase 6 [K03064]
  PSMC3 (102999378): proteasome 26S subunit, ATPase 3 [K03065]
  PSMC5 (103018659): proteasome 26S subunit, ATPase 5 [K03066]
  TNF (103005897): tumor necrosis factor [K03156]
  CD40 (103015045): CD40 molecule [K03160]
  TRADD (102999164): TNFRSF1A associated via death domain [K03171]
  TRAF2 (103013880): TNF receptor associated factor 2 [K03173; EC 2.3.2.27]
  TRAF3 (102997874): TNF receptor associated factor 3 [K03174]
  TRAF6 (103018592): TNF receptor associated factor 6 [K03175; EC 2.3.2.27]
  POLK (103009875): DNA polymerase kappa [K03511; EC 2.7.7.7]
  SKP2 (103007736): S-phase kinase associated protein 2 [K03875]
  CR2 (102998901): complement C3d receptor 2 [K04012]
  MYC (103016933): v-myc avian myelocytomatosis viral oncogene homolog [K04377]
  FAS (103020508): Fas cell surface death receptor [K04390]
  RAC1 (103007995): ras-related C3 botulinum toxin substrate 1 (rho family, small GTP binding protein Rac1) [K04392]
  CASP8 (103004642): caspase 8 [K04398; EC 3.4.22.61]
  CASP9 (103010071): caspase 9 [K04399; EC 3.4.22.62]
  GADD45G (103012188): growth arrest and DNA damage inducible gamma [K04402]
  GADD45B (103016967): growth arrest and DNA damage inducible beta [K04402]
  GADD45A (103020367): growth arrest and DNA damage inducible alpha [K04402]
  TAB1 (103016005): TGF-beta activated kinase 1 (MAP3K7) binding protein 1 [K04403]
  TAB2 (102997501): TGF-beta activated kinase 1/MAP3K7 binding protein 2 [K04404]
  MAP3K7 (103019299): mitogen-activated protein kinase kinase kinase 7 [K04427; EC 2.7.11.25]
  MAP2K4 (103012105): mitogen-activated protein kinase kinase 4 [K04430; EC 2.7.12.2]
  MAP2K7 (103011683): mitogen-activated protein kinase kinase 7 [K04431; EC 2.7.12.2]
  MAP2K3 (103019100): mitogen-activated protein kinase kinase 3 [K04432; EC 2.7.12.2]
  MAP2K6 (103012537): mitogen-activated protein kinase kinase 6 [K04433; EC 2.7.12.2]
  MAPK8 (102997603): mitogen-activated protein kinase 8 [K04440; EC 2.7.11.24]
  MAPK9 (103007019): mitogen-activated protein kinase 9 [K04440; EC 2.7.11.24]
  MAPK10 (103008728): mitogen-activated protein kinase 10 [K04440; EC 2.7.11.24]
  102999798: mitogen-activated protein kinase 12-like [K04441; EC 2.7.11.24]
  MAPK13 (103002378): mitogen-activated protein kinase 13 [K04441; EC 2.7.11.24]
  MAPK14 (103008537): mitogen-activated protein kinase 14 [K04441; EC 2.7.11.24]
  MAPK11 (103009561): p38 MAP kinase [K04441; EC 2.7.11.24]
  MAPK12 (103009947): mitogen-activated protein kinase 12 [K04441; EC 2.7.11.24]
  JUN (103001311): transcription factor AP-1-like [K04448]
  103014668: transcription factor AP-1-like [K04448]
  TP53 (103003426): tumor protein p53 [K04451]
  AKT3 (103002026): AKT serine/threonine kinase 3 [K04456; EC 2.7.11.1]
  AKT2 (103004139): AKT serine/threonine kinase 2 [K04456; EC 2.7.11.1]
  AKT1 (103013147): AKT serine/threonine kinase 1 [K04456; EC 2.7.11.1]
  MAP3K14 (103015859): mitogen-activated protein kinase kinase kinase 14 [K04466; EC 2.7.11.25]
  CHUK (103015414): conserved helix-loop-helix ubiquitous kinase [K04467; EC 2.7.11.10]
  NFKB2 (103015507): nuclear factor kappa B subunit 2 [K04469]
  CCND1 (103013404): cyclin D1 [K04503]
  STAT3 (102997405): signal transducer and activator of transcription 3-like [K04692]
  STAT3 (103008157): signal transducer and activator of transcription 3 (acute-phase response factor) [K04692]
  IRF9 (102998616): interferon regulatory factor 9 [K04693]
  BID (103013636): BH3 interacting domain death agonist [K04726]
  MYD88 (103011989): myeloid differentiation primary response 88 [K04729]
  IRAK1 (102998365): interleukin 1 receptor associated kinase 1 [K04730; EC 2.7.11.1]
  IRAK4 (103013107): interleukin 1 receptor associated kinase 4 [K04733; EC 2.7.11.1]
  NFKBIA (103002206): NFKB inhibitor alpha [K04734]
  RELA (103019614): RELA proto-oncogene, NF-kB subunit [K04735]
  IFNAR1 (102998082): interferon alpha and beta receptor subunit 1 [K05130]
  IFNAR2 (103020704): interferon alpha and beta receptor subunit 2 [K05131]
  IL6 (103008558): interleukin 6 [K05405]
  TBK1 (103013353): TANK binding kinase 1 [K05410; EC 2.7.11.10]
  IRF3 (103004904): interferon regulatory factor 3 [K05411]
  LOC103007162 (103007162): interferon alpha [K05414]
  LOC103008826 (103008826): interferon alpha [K05414]
  IFNA7 (103009695): interferon alpha 7 [K05414]
  LOC103010469 (103010469): interferon alpha [K05414]
  LOC103010766 (103010766): interferon alpha [K05414]
  LOC130708420 (130708420): interferon alpha [K05414]
  LOC130708421 (130708421): interferon alpha [K05414]
  LOC130708422 (130708422): interferon alpha [K05414]
  LOC130708423 (130708423): interferon alpha [K05414]
  IFNB1 (103011926): interferon beta [K05415]
  TAP1 (103011180): transporter 1, ATP binding cassette subfamily B member [K05653; EC 7.4.2.14]
  TAP2 (103012059): transporter 2, ATP binding cassette subfamily B member [K05654; EC 7.4.2.14]
  ITGAL (103015686): integrin subunit alpha L [K05718]
  LYN (103001606): LYN proto-oncogene, Src family tyrosine kinase [K05854; EC 2.7.10.2]
  SYK (103013608): spleen associated tyrosine kinase [K05855; EC 2.7.10.2]
  PLCG2 (103014764): phospholipase C gamma 2 [K05859; EC 3.1.4.11]
  NFKBIE (103011510): NFKB inhibitor epsilon [K05872]
  RBPJL (103006356): recombination signal binding protein for immunoglobulin kappa J region like [K06053]
  HES1 (103018658): hes family bHLH transcription factor 1 [K06054]
  SNW1 (103011655): SNW domain containing 1 [K06063]
  NCOR2 (103013767): nuclear receptor corepressor 2 [K06065]
  CIRSR (103020701): CBF1 interacting corepressor [K06066]
  HDAC1 (102998477): histone deacetylase 1 [K06067; EC 3.5.1.98]
  103000794: probable histone deacetylase 1-B-like [K06067; EC 3.5.1.98]
  HDAC2 (103015711): histone deacetylase 2 [K06067; EC 3.5.1.98]
  CD44 (103014196): CD44 molecule (Indian blood group) [K06256]
  CD3D (103003761): CD3d molecule [K06450]
  CD3E (103003476): CD3e molecule [K06451]
  CD3G (103004030): CD3g molecule [K06452]
  CD19 (103020999): CD19 molecule [K06465]
  FCER2 (103013764): Fc fragment of IgE receptor II [K06468]
  ICAM1 (103020269): intercellular adhesion molecule 1 [K06490]
  CD58 (102998296): CD58 molecule [K06492]
  RB1 (103013752): RB transcriptional corepressor 1 [K06618]
  E2F3 (103007760): E2F transcription factor 3 [K06620]
  CDKN1B (103001464): cyclin dependent kinase inhibitor 1B [K06624]
  CDKN1A (103005082): cyclin dependent kinase inhibitor 1A [K06625]
  CCNE2 (102997538): cyclin E2 [K06626]
  CCNE1 (103008660): cyclin E1 [K06626]
  CCNA1 (103013134): cyclin A1 [K06627]
  CCNA2 (103019807): cyclin A2 [K06627]
  MDM2 (103017808): MDM2 proto-oncogene [K06643; EC 2.3.2.27]
  ADRM1 (102998266): adhesion regulating molecule 1 [K06691]
  103007740: BOLA class I histocompatibility antigen, alpha chain BL3-7-like [K06751]
  103008230: BOLA class I histocompatibility antigen, alpha chain BL3-7-like [K06751]
  103007035: DLA class II histocompatibility antigen, DR-1 beta chain-like [K06752]
  103007535: DLA class II histocompatibility antigen, DR-1 beta chain-like [K06752]
  103007833: HLA class II histocompatibility antigen, DR alpha chain-like [K06752]
  103008197: HLA class II histocompatibility antigen, DO alpha chain-like [K06752]
  103009822: HLA class II histocompatibility antigen, DM alpha chain-like [K06752]
  103010705: HLA class II histocompatibility antigen, DM beta chain-like [K06752]
  103012629: HLA class II histocompatibility antigen, DO beta chain-like [K06752]
  103002153: putative V-set and immunoglobulin domain-containing-like protein IGHV4OR15-8-like [K06856]
  103002419: putative V-set and immunoglobulin domain-containing-like protein IGHV4OR15-8-like [K06856]
  103003240: putative V-set and immunoglobulin domain-containing-like protein IGHV4OR15-8-like [K06856]
  103004077: putative V-set and immunoglobulin domain-containing-like protein IGHV4OR15-8-like [K06856]
  IKBKB (103015119): inhibitor of nuclear factor kappa B kinase subunit beta [K07209; EC 2.7.11.10]
  IKBKG (103017855): NF-kappa-B essential modulator-like [K07210]
  IKBKE (103013616): inhibitor of nuclear factor kappa B kinase subunit epsilon [K07211; EC 2.7.11.10]
  BTK (103007481): Bruton tyrosine kinase [K07370; EC 2.7.10.2]
  BLNK (103013003): B-cell linker [K07371]
  VIM (103000528): vimentin [K07606]
  B2M (103000492): beta-2-microglobulin [K08055]
  103000823: beta-2-microglobulin-like [K08055]
  PDIA3 (103002005): protein disulfide isomerase family A member 3 [K08056; EC 5.3.4.1]
  CALR (103005982): calreticulin [K08057]
  TAPBP (103003902): TAP binding protein (tapasin) [K08058]
  102999215: cytochrome c-like [K08738]
  103003361: cytochrome c-like [K08738]
  103004375: cytochrome c-like [K08738]
  103017780: cytochrome c 2-like [K08738]
  RELB (102999202): RELB proto-oncogene, NF-kB subunit [K09253]
  RUNX3 (103010956): runt related transcription factor 3 [K09279]
  E2F2 (103017714): E2F transcription factor 2 [K09389]
  IRF7 (102999216): interferon regulatory factor 7 [K09447]
  TRAF5 (103010499): TNF receptor associated factor 5 [K09849]
  DDB2 (103017537): damage specific DNA binding protein 2 [K10140]
  CCND2 (103002964): cyclin D2 [K10151]
  CCND3 (103007761): cyclin D3 [K10152]
  TLR2 (102998386): toll like receptor 2 [K10159]
  NEDD4 (103010368): neural precursor cell expressed, developmentally down-regulated 4, E3 ubiquitin protein ligase [K10591; EC 2.3.2.26]
  103003614: uncharacterized LOC103003614 [K10785]
  SEM1 (103004244): 26 proteasome complex subunit DSS1 [K10881]
  JAK1 (103004050): Janus kinase 1 [K11217; EC 2.7.10.2]
  JAK3 (103012385): Janus kinase 3 [K11218; EC 2.7.10.2]
  TYK2 (103004267): tyrosine kinase 2 [K11219; EC 2.7.10.2]
  STAT1 (103013781): signal transducer and activator of transcription 1-like [K11220]
  STAT2 (103000458): signal transducer and activator of transcription 2 [K11221]
  SIN3A (102999088): SIN3 transcription regulator family member A [K11644]
  USP7 (103006618): ubiquitin specific peptidase 7 [K11838; EC 3.4.19.12]
  TNFAIP3 (103001161): TNF alpha induced protein 3 [K11859; EC 3.4.19.12]
  ISG15 (103014948): ISG15 ubiquitin-like modifier [K12159]
  RIGI (103020032): DExD/H-box helicase 58 [K12646; EC 5.6.2.6]
  MAVS (103013047): mitochondrial antiviral-signaling protein [K12648]
  CXCL10 (103000674): C-X-C motif chemokine ligand 10 [K12671]
  BAK1 (102999845): putative Bcl-2 homologous antagonist/killer 2-like [K14021]
  102999657: 2'-5'-oligoadenylate synthase 1-like [K14216; EC 2.7.7.84]
  OAS2 (103002522): 2'-5'-oligoadenylate synthetase 2 [K14216; EC 2.7.7.84]
  103002794: 2'-5'-oligoadenylate synthase 1-like [K14216; EC 2.7.7.84]
  OAS1 (103003537): 2'-5'-oligoadenylate synthetase 1 [K14216; EC 2.7.7.84]
  EIF2AK2 (103006520): eukaryotic translation initiation factor 2 alpha kinase 2 [K16195; EC 2.7.11.1]
  BCL2L11 (103003003): BCL2 like 11 [K16341]
  E2F1 (103015828): E2F transcription factor 1 [K17454]
  SAP30 (103003457): Sin3A associated protein 30 [K19202]
  SAP30L (103016721): SAP30 like [K19202]
  TAPBPL (103018353): tapasin-related protein [K28445]
